Organism: Brachypodium distachyon
Source: MapMan bin assignment (PLAZA 5.0)

Genes assigned to this bin (1):
- LOC100832560 (E3 ubiquitin-protein ligase CCNB1IP1 homolog)

MapMan bin: Cell cycle organisation > mitosis and meiosis > meiotic recombination > meiotic crossover > class I interference-sensitive crossover pathway > accessory protein (HEI10/ZIP3)
Identifier: 13.3.5.5.1.8
Parent bin: Cell cycle organisation > mitosis and meiosis > meiotic recombination > meiotic crossover > class I interference-sensitive crossover pathway
